Hydrogen sulfide biosynthesis in Nitrosopumilus piranensis

Class: Sulfur metabolism. Proteins placed by automatic annotation (unreviewed entries).

Sub-pathway: sulfite from sulfate
Step 1 of 3: sulfate adenylyltransferase (EC 2.7.7.4). Genes: sat (NPIRD3C_0314, A0A0C5C8K7)
  sulfate + ATP + H(+) = adenosine 5'-phosphosulfate + diphosphate [RHEA:18133]
Step 2 of 3: adenylyl-sulfate kinase (EC 2.7.1.25). Genes: cysC (NPIRD3C_0284, A0A0C5C8D7)
  adenosine 5'-phosphosulfate + ATP = 3'-phosphoadenylyl sulfate + ADP + H(+) [RHEA:24152]
